# Base excision repair - Kosakonia radicincitans
KEGG pathway krd03410
Organism: Kosakonia radicincitans (Prokaryotes > Bacteria > Enterobacteria > Kosakonia)
Derived from the reference map by orthology, which does not show that the pathway is active here.
Class: Genetic Information Processing > Replication and repair

[Genes]
A3780_09870: endonuclease III [K10773; EC 3.2.2.-, 4.2.99.18]
A3780_17410: uracil-DNA glycosylase [K03648; EC 3.2.2.27]
A3780_20175: A/G-specific adenine glycosylase [K03575; EC 3.2.2.31]
A3780_24195: DNA-formamidopyrimidine glycosylase [K10563; EC 3.2.2.23, 4.2.99.18]
A3780_06645: endonuclease VIII [K05522; EC 3.2.2.-, 4.2.99.18]
A3780_15130: DNA-3-methyladenine glycosylase 2 [K01247; EC 3.2.2.21]
A3780_23860: 3-methyladenine DNA glycosylase [K01246; EC 3.2.2.20]
A3780_21390: mismatch-specific DNA-glycosylase [K03649; EC 3.2.2.28]
A3780_09305: exodeoxyribonuclease III [K01142; EC 3.1.11.2]
A3780_15545: deoxyribonuclease IV [K01151; EC 3.1.21.2]
A3780_24940: DNA polymerase I [K02335; EC 2.7.7.7]
A3780_19890: single-stranded-DNA-specific exonuclease RecJ [K07462; EC 3.1.-.-]
ligA (A3780_16730): DNA ligase (NAD(+)) LigA [K01972; EC 6.5.1.2]
ligB (A3780_24255): DNA ligase B [K01972; EC 6.5.1.2]
